Amino acids and related molecules in Campylobacter insulaenigrae NCTC 12927
Subsystem of EMBL GEMs Campylobacter insulaenigrae NCTC 12927, a genome-scale metabolic model of Campylobacter insulaenigrae NCTC 12927. It holds 5 reactions and 2 genes.
The model file names no subsystems; reactions are grouped by the subsystem or pathway that their identifiers have in BiGG, VMH, KEGG or MetaCyc, so a group may be only a fragment of its pathway.

- L-Arginine + H2O => Urea + L Ornithine in the cytosol. Arginase (EC 3.5.3.1), no gene assigned.
- Carbamoyl phosphate + L Ornithine <=> L-Citrulline + H+ + Phosphate in the cytosol. Ornithine carbamoyltransferase (EC 2.1.3.3), no gene assigned.
- (R)-2,3-Dihydroxy-3-methylpentanoate => H2O + R 2 Oxo 3 methylpentanoate in the cytosol. Dihydroxy acid dehydratase  2 3 dihydroxy 3 methylpentanoate, encoded by ilvD.
- H2O + L-Isoleucine + NAD+ <=> H+ + NADH + Ammonium + R 2 Oxo 3 methylpentanoate in the cytosol. Isoleucine dehydrogenase (EC 1.4.1.20, 1.4.1.9), no gene assigned.
- L-Glutamate + 3-(Imidazol-4-yl)-2-oxopropyl phosphate => 2-Oxoglutarate + H+ + L-Histidinol phosphate in the cytosol. Histidinol phosphate transaminase (EC 2.6.1.9), encoded by hisC.

Genes: ilvD, hisC